Lysine degradation - Triticum dicoccoides (wild emmer wheat)
KEGG pathway tdc00310
Organism: Triticum dicoccoides (wild emmer wheat) (Eukaryotes > Plants > Monocots > Grass family)
Derived from the reference map by orthology, which does not show that the pathway is active here.
Class: Metabolism > Amino acid metabolism

## Reactions
  Crotonoyl-CoA => (S)-3-Hydroxybutanoyl-CoA. (S)-3-Hydroxybutanoyl-CoA <=> Crotonoyl-CoA + H2O (R03026, EC 4.2.1.17). Catalysed by enoyl-CoA hydratase: 119285498, 119296315.
  Acetoacetyl-CoA => Acetyl-CoA. 2 Acetyl-CoA <=> CoA + Acetoacetyl-CoA (R00238, EC 2.3.1.9). Catalysed by acetyl-CoA C-acetyltransferase: 119266590, 119274259, 119299467, 119309465, 119352838, 119361866.
  2-Oxoadipate => (R)-2-Hydroxyglutarate. 2-Oxoadipate + Oxygen <=> (R)-2-Hydroxyglutarate + CO2 (R13011, EC 1.13.11.93). Catalysed by 2-oxoadipate dioxygenase/decarboxylase: 119268212, 119320343.
  L-Lysine => N6-(L-1,3-Dicarboxypropyl)-L-lysine. N6-(L-1,3-Dicarboxypropyl)-L-lysine + NADP+ + H2O <=> L-Lysine + 2-Oxoglutarate + NADPH + H+ (R00716, EC 1.5.1.8). Catalysed by alpha-aminoadipic semialdehyde synthase: 119318189, 119323058.
  N6-(L-1,3-Dicarboxypropyl)-L-lysine <=> L-2-Aminoadipate 6-semialdehyde. N6-(L-1,3-Dicarboxypropyl)-L-lysine + NAD+ + H2O <=> L-Glutamate + L-2-Aminoadipate 6-semialdehyde + NADH + H+ (R02313, EC 1.5.1.9). Catalysed by alpha-aminoadipic semialdehyde synthase: 119318189, 119323058.
  L-2-Aminoadipate 6-semialdehyde => L-2-Aminoadipate. L-2-Aminoadipate 6-semialdehyde + NAD+ + H2O <=> L-2-Aminoadipate + NADH + H+ (R03102, EC 1.2.1.31). Catalysed by aldehyde dehydrogenase family 7 member A1: 119301583, 119309456.
  L-2-Aminoadipate 6-semialdehyde => L-2-Aminoadipate. L-2-Aminoadipate 6-semialdehyde + NADP+ + H2O <=> L-2-Aminoadipate + NADPH + H+ (R03103, EC 1.2.1.31). Catalysed by aldehyde dehydrogenase family 7 member A1: 119301583, 119309456.
  [Dihydrolipoyllysine-residue succinyltransferase] S-glutaryldihydrolipoyllysine => Glutaryl-CoA. Glutaryl-CoA + Enzyme N6-(dihydrolipoyl)lysine <=> CoA + [Dihydrolipoyllysine-residue succinyltransferase] S-glutaryldihydrolipoyllysine (R02571, EC 2.3.1.61). Catalysed by 2-oxoglutarate dehydrogenase E2 component (dihydrolipoamide succinyltransferase): 119286701, 119295037, 119352862, 119361900.
  Enzyme N6-(dihydrolipoyl)lysine => Enzyme N6-(lipoyl)lysine. Enzyme N6-(dihydrolipoyl)lysine + NAD+ <=> Enzyme N6-(lipoyl)lysine + NADH + H+ (R07618, EC 1.8.1.4). Catalysed by dihydrolipoyl dehydrogenase: 119322044, 119327113, 119327734, 119362832, 119366632, 119367246.
  L-Pipecolate => (S)-2,3,4,5-Tetrahydropyridine-2-carboxylate. L-Pipecolate + Oxygen <=> (S)-2,3,4,5-Tetrahydropyridine-2-carboxylate + Hydrogen peroxide (R02204, EC 1.5.3.7). Catalysed by sarcosine oxidase / L-pipecolate oxidase: 119284660, 119302129, 119302130, 119310925, 119310926, 119310929, 119348764.
  Protein lysine => Protein N6-methyl-L-lysine. Protein lysine + S-Adenosyl-L-methionine <=> Protein N6-methyl-L-lysine + S-Adenosyl-L-homocysteine (R03875, EC 2.1.1.354, 2.1.1.355, 2.1.1.356, 2.1.1.357, 2.1.1.368, 2.1.1.369, 2.1.1.60). Catalysed by [histone H3]-lysine9 N-trimethyltransferase EHMT: 119270185, 119270279, 119272931, 119278253, 119279960, 119279961, 119285308, 119293736, 119301344, 119301379, 119308903, 119309055, 119318206, 119341542, 119354419, 119357594, 119360691, 119363575; [histone H3]-lysine4/36 N-trimethyltransferase SMYD: 119286932, 119294774; [histone H3]-lysine27 N-trimethyltransferase EZH2: 119285509, 119296293, 119332633, 119335528; [histone H3]-lysine36 N-dimethyltransferase SETMAR: 119269159, SDG20 (119277148); calmodulin-lysine N-methyltransferase: 119285093, 119291018; [histone H3]-lysine4 N-trimethyltransferase ATXR3: 119328982, 119336599; [histone H3]-lysine9 N-dimethyltransferase: 119269346, 119277343, 119281805, 119284650, 119284655, 119289024, 119291505, 119348763, 119349242; [histone H3]-lysine27 N-methyltransferase: 119270652, 119280280, 119314458, 119326748, 119339257, 119343748, 119343749, 119343871, 119343872, 119366085.
  Protein N6-methyl-L-lysine => Protein N6,N6-dimethyl-L-lysine. S-Adenosyl-L-methionine + Protein N6-methyl-L-lysine <=> S-Adenosyl-L-homocysteine + Protein N6,N6-dimethyl-L-lysine (R04866, EC 2.1.1.354, 2.1.1.355, 2.1.1.356, 2.1.1.357, 2.1.1.368, 2.1.1.60). Catalysed by [histone H3]-lysine9 N-trimethyltransferase EHMT: 119270185, 119270279, 119272931, 119278253, 119279960, 119279961, 119285308, 119293736, 119301344, 119301379, 119308903, 119309055, 119318206, 119341542, 119354419, 119357594, 119360691, 119363575; [histone H3]-lysine4/36 N-trimethyltransferase SMYD: 119286932, 119294774; [histone H3]-lysine27 N-trimethyltransferase EZH2: 119285509, 119296293, 119332633, 119335528; [histone H3]-lysine36 N-dimethyltransferase SETMAR: 119269159, SDG20; calmodulin-lysine N-methyltransferase: 119285093, 119291018; [histone H3]-lysine4 N-trimethyltransferase ATXR3: 119328982, 119336599; [histone H3]-lysine9 N-dimethyltransferase: 119269346, 119277343, 119281805, 119284650, 119284655, 119289024, 119291505, 119348763, 119349242.
  Protein N6,N6-dimethyl-L-lysine => Protein N6,N6,N6-trimethyl-L-lysine. S-Adenosyl-L-methionine + Protein N6,N6-dimethyl-L-lysine <=> S-Adenosyl-L-homocysteine + Protein N6,N6,N6-trimethyl-L-lysine (R04867, EC 2.1.1.354, 2.1.1.355, 2.1.1.356, 2.1.1.60). Catalysed by [histone H3]-lysine9 N-trimethyltransferase EHMT: 119270185, 119270279, 119272931, 119278253, 119279960, 119279961, 119285308, 119293736, 119301344, 119301379, 119308903, 119309055, 119318206, 119341542, 119354419, 119357594, 119360691, 119363575; [histone H3]-lysine4/36 N-trimethyltransferase SMYD: 119286932, 119294774; [histone H3]-lysine27 N-trimethyltransferase EZH2: 119285509, 119296293, 119332633, 119335528; calmodulin-lysine N-methyltransferase: 119285093, 119291018; [histone H3]-lysine4 N-trimethyltransferase ATXR3: 119328982, 119336599.
  4-Trimethylammoniobutanal => 4-Trimethylammoniobutanoate. 4-Trimethylammoniobutanal + NAD+ + H2O <=> 4-Trimethylammoniobutanoate + NADH + H+ (R03283, EC 1.2.1.3). Catalysed by aldehyde dehydrogenase (NAD+): 119286492, 119294514, 119295284, 119300762, 119308143, 119317282, 119319575, 119323793, 119324217, 119329488, 119337792, 119355916, 119365057; aldehyde dehydrogenase family 7 member A1: 119301583, 119309456.

## Compounds on the reference map, across all species
Acetyl-CoA; 2-Oxoglutarate; Glycine; Succinate; L-Lysine; Thiamin diphosphate; Butanoyl-CoA; Acetoacetate; 2-Oxoadipate; Acetoacetyl-CoA; L-Pipecolate; 5-Aminopentanoate; N6-(L-1,3-Dicarboxypropyl)-L-lysine; (S)-2,3,4,5-Tetrahydropyridine-2-carboxylate; Carnitine; Glutarate; Glutaryl-CoA; D-Lysine; Crotonoyl-CoA; L-2-Aminoadipate; 5-Aminopentanamide; (R)-2-Hydroxyglutarate; (3S)-3,6-Diaminohexanoate; (S)-3-Hydroxybutanoyl-CoA; 4-Trimethylammoniobutanal; 4-Trimethylammoniobutanoate; (3S,5S)-3,5-Diaminohexanoate; Procollagen 5-hydroxy-L-lysine; (3S)-3-Hydroxy-N6,N6,N6-trimethyl-L-lysine; Cadaverine; Protein lysine; N6-Acetyl-L-lysine; 5-Acetamidopentanoate; (S)-2-Hydroxyglutarate; 6-Amino-2-oxohexanoate; 5-Oxopentanoate; 5-Phosphooxy-L-lysine; (S)-5-Amino-3-oxohexanoic acid; N6,N6,N6-Trimethyl-L-lysine; D-Lysopine; L-2-Aminoadipate 6-semialdehyde; Delta1-Piperideine-2-carboxylate; 5-(D-Galactosyloxy)-L-lysine-procollagen; (2R,5S)-2,5-Diaminohexanoate; L-3-Aminobutyryl-CoA; Protein N6-methyl-L-lysine; Protein N6,N6-dimethyl-L-lysine; Protein N6,N6,N6-trimethyl-L-lysine; 6-Acetamido-2-oxohexanoate; 2-Amino-5-oxohexanoate; [Dihydrolipoyllysine-residue succinyltransferase] S-glutaryldihydrolipoyllysine; 5-Aminopentanal; Enzyme N6-(lipoyl)lysine; Enzyme N6-(dihydrolipoyl)lysine; L-Hydroxylysine; 4-Carboxy-1-hydroxybutyryl-ThPP

## Related pathways
  Citrate cycle (TCA cycle); Lysine biosynthesis; Biotin metabolism
